AGORA2 Staphylococcus pasteuri BAB3: Galactose metabolism
Organism: Staphylococcus pasteuri BAB3
4 reactions and 6 genes.

1. 6-phospho-beta-galactosidase, EC 3.2.1.85
   H2O + Lactose 6-phosphate <-> 6-Phospho-D-galactose + beta D-glucose  (cytosol)
   Genes: Staphylococcus_pasteuri_BAB3__.RAST.CDS.2013
   MetaNetX MNXR59466

2. galactose-6-phosphate isomerase, EC 5.3.1.26
   6-Phospho-D-galactose <-> D-Tagatose 6-phosphate  (cytosol)
   Genes: Staphylococcus_pasteuri_BAB3__.RAST.CDS.2007 or Staphylococcus_pasteuri_BAB3__.RAST.CDS.2008
   MetaNetX MNXR55526

3. UTP-Glucose-1-Phosphate Uridylyltransferase, EC 2.7.7.9
   D-Glucose 1-phosphate + H+ + UTP <-> Diphosphate + UDPglucose  (cytosol)
   Genes: Staphylococcus_pasteuri_BAB3__.RAST.CDS.1716 or Staphylococcus_pasteuri_BAB3__.RAST.CDS.2088
   MetaNetX MNXR69105

4. Tagatose-bisphosphate aldolase, EC 4.1.2.40
   D-Tagatose 1,6-biphosphate <-> Dihydroxyacetone phosphate + Glyceraldehyde 3-phosphate  (cytosol)
   Genes: Staphylococcus_pasteuri_BAB3__.RAST.CDS.2010
   MetaNetX MNXR51075